DNA replication in Ligilactobacillus araffinosus DSM 20653

Class: Genetic information processing. Proteins placed by automatic annotation (unreviewed entries).

Member: ribonucleoside-diphosphate reductase (EC 1.17.4.1). Genes: FC64_GL000533 (A0A0R1ZDU1), FC64_GL000535 (A0A0R1ZPD6)
  a 2'-deoxyribonucleoside 5'-diphosphate + [thioredoxin]-disulfide + H2O = a ribonucleoside 5'-diphosphate + [thioredoxin]-dithiol [RHEA:23252]
